N-acetylmuramate degradation in Longimycelium tulufanense

Class: Amino-sugar metabolism. Proteins placed by automatic annotation (unreviewed entries).

Member: N-acetylmuramic acid 6-phosphate etherase (EC 4.2.1.126). Genes: murQ (GCM10012275_39960, A0A8J3CGY7)
  N-acetyl-D-muramate 6-phosphate + H2O = N-acetyl-D-glucosamine 6-phosphate + (R)-lactate [RHEA:26410]
